Xyloglucan biosynthesis

Organism: Quercus suber
Source: Plant Reactome R-QSU-5655101; GO: xyloglucan biosynthetic process (GO:0009969)

Inferred computationally, by protein orthology, from the curated rice pathway; names of forms and residue numbers follow that pathway's proteins.

Part of: Carbohydrate metabolism

Steps (the source gives no order; links and order are inferred where one step's product is used by another):

Reaction 1: (1->4)-beta-D-glucan + UDP-xyl -> GXGG xyloglucan + UDP
Inputs: (1->4)-beta-D-glucan + UDP-Xyl
Outputs: GXGG xyloglucan + UDP
Compartment: Golgi lumen
Where:
  UDP-Xyl = UDP-alpha-D-xylose(2-)
  GXGG xyloglucan = GXGG xylogulcan
Leads to: step 2

Reaction 2: UDP-xyl + GXGG xyloglucan -> XXXG xyloglucan + UDP
Inputs: 2 UDP-Xyl + GXGG xyloglucan
Outputs: XXXG xyloglucan + 2 H+ + 2 UDP
Compartment: Golgi lumen
Catalyst: Xyloglucan Xylosyl transferase, xyloglucan 6-xylosyltransferase activity (EC 2.4.2.39)
Where:
  XXXG xyloglucan = XXXG xylogulcan
  Xyloglucan Xylosyl transferase = any of Homologues of Xyloglucan Xylosyl transferase (LOC_Os02g49140), Homologues of Xyloglucan Xylosyl transferase (LOC_Os12g05380)
  Homologues of Xyloglucan Xylosyl transferase (LOC_Os02g49140) = any of gene-CFP56_15012, gene-CFP56_51713, gene-CFP56_15017
  Homologues of Xyloglucan Xylosyl transferase (LOC_Os12g05380) = any of gene-CFP56_58689, gene-CFP56_62242, LOC112006216
Leads to: step 3

Reaction 3: XXXG xyloglucan + UDP-Gal -> XXLG xyloglucan + UDP
Inputs: XXXG xyloglucan + UDP-Gal
Outputs: XXLG xyloglucan + UDP
Compartment: Golgi lumen
Catalyst: Homologues of Xyloglucan galactosyl transferase (LOC_Os03g05110), hexosyltransferase activity (EC 2.4.1)
Where:
  UDP-Gal = UDP-alpha-D-galactose(2-)
  XXLG xyloglucan = XXLG xylogulcan
  Homologues of Xyloglucan galactosyl transferase (LOC_Os03g05110) = any of gene-CFP56_68727, gene-CFP56_68728, gene-CFP56_45673

Reaction 4: XLLG xyloglucan + GDP-fuc -> XLFG xyloglucan + GDP
Inputs: XLLG xyloglucan + GDP-Fuc
Outputs: XLFG xyloglucan + GDP + H+
Compartment: Golgi lumen
Catalyst: alpha-1,2-fucosyltransferase, 3-galactosyl-N-acetylglucosaminide 4-alpha-L-fucosyltransferase activity (EC 2.4.1.65)
Where:
  XLLG xyloglucan = XLLG xylogulcan
  GDP-Fuc = GDP-beta-L-fucose(2-)
  XLFG xyloglucan = XLFG xylogulcan
  alpha-1,2-fucosyltransferase = any of Homologues of alpha-1,2-fucosyltransferase (LOC_Os02g52640), Homologues of Xyloglucan galactosyl transferase (LOC_Os03g05110)
  Homologues of alpha-1,2-fucosyltransferase (LOC_Os02g52640) = any of gene-CFP56_51870, gene-CFP56_45407

Genes (11): LOC112006216, gene-CFP56_15012, gene-CFP56_15017, gene-CFP56_45407, gene-CFP56_45673, gene-CFP56_51713, gene-CFP56_51870, gene-CFP56_58689, gene-CFP56_62242, gene-CFP56_68727, gene-CFP56_68728